C21-steroid hormone metabolism in Scyliorhinus torazame

Class: Lipid metabolism. Proteins placed by automatic annotation (unreviewed entries).

Member: cholesterol monooxygenase (side-chain-cleaving) (EC 1.14.15.6). Genes: scyTo_0021228 (A0A401PZZ6)
  6 reduced [adrenodoxin] + cholesterol + 3 O2 + 6 H(+) = 4-methylpentanal + pregnenolone + 6 oxidized [adrenodoxin] + 4 H2O [RHEA:35739]
Other members. Genes: scyTo_0024958 (A0A401QFU7)
